Menaquinone biosynthesis in Roseitalea porphyridii

Class: Quinol/quinone metabolism. Proteins placed by automatic annotation (unreviewed entries).

Sub-pathway: menaquinol from 1,4-dihydroxy-2-naphthoate
Step 2 of 2: demethylmenaquinone methyltransferase (EC 2.1.1.163); 2-methoxy-6-polyprenyl-1,4-benzoquinol methylase (EC 2.1.1.201). Genes: ubiE (E0E05_01645, A0A4P6UYH9)
  a 2-demethylmenaquinol + S-adenosyl-L-methionine = a menaquinol + S-adenosyl-L-homocysteine + H(+) [RHEA:42640]
  a 2-methoxy-6-(all-trans-polyprenyl)benzene-1,4-diol + S-adenosyl-L-methionine = a 5-methoxy-2-methyl-3-(all-trans-polyprenyl)benzene-1,4-diol + S-adenosyl-L-homocysteine + H(+) [RHEA:28286]
